L-histidine biosynthesis in Pseudonocardia cypriaca

Class: Amino-acid biosynthesis. Proteins placed by automatic annotation (unreviewed entries).

Sub-pathway: L-histidine from 5-phospho-alpha-D-ribose 1-diphosphate
Step 1 of 9: ATP phosphoribosyltransferase (EC 2.4.2.17). Genes: hisG (FB388_2981, A0A543GHM3)
  1-(5-phospho-beta-D-ribosyl)-ATP + diphosphate = 5-phospho-alpha-D-ribose 1-diphosphate + ATP [RHEA:18473]
Step 2 of 9: phosphoribosyl-ATP diphosphatase (EC 3.6.1.31). Genes: hisE (FB388_2982, A0A543GHM1)
  1-(5-phospho-beta-D-ribosyl)-ATP + H2O = 1-(5-phospho-beta-D-ribosyl)-5'-AMP + diphosphate + H(+) [RHEA:22828]
Step 3 of 9: phosphoribosyl-AMP cyclohydrolase (EC 3.5.4.19); phosphoribosyl-ATP diphosphatase (EC 3.6.1.31). Genes: hisI (FB388_2063, A0A543GF28)
  1-(5-phospho-beta-D-ribosyl)-5'-AMP + H2O = 1-(5-phospho-beta-D-ribosyl)-5-[(5-phospho-beta-D-ribosylamino)methylideneamino]imidazole-4-carboxamide [RHEA:20049]
  1-(5-phospho-beta-D-ribosyl)-ATP + H2O = 1-(5-phospho-beta-D-ribosyl)-5'-AMP + diphosphate + H(+) [RHEA:22828]
Step 4 of 9: 1-(5-phosphoribosyl)-5-[(5-phosphoribosylamino)methylideneamino]imidazole-4-carboxamide isomerase (EC 5.3.1.16). Genes: hisA (FB388_2061, A0A543GF34)
  1-(5-phospho-beta-D-ribosyl)-5-[(5-phospho-beta-D-ribosylamino)methylideneamino]imidazole-4-carboxamide = 5-[(5-phospho-1-deoxy-D-ribulos-1-ylimino)methylamino]-1-(5-phospho-beta-D-ribosyl)imidazole-4-carboxamide [RHEA:15469]
Step 5 of 9: imidazole glycerol-phosphate synthase (EC 4.3.2.10). Genes: hisF (FB388_2062, A0A543GF35)
  5-[(5-phospho-1-deoxy-D-ribulos-1-ylimino)methylamino]-1-(5-phospho-beta-D-ribosyl)imidazole-4-carboxamide + L-glutamine = D-erythro-1-(imidazol-4-yl)glycerol 3-phosphate + 5-amino-1-(5-phospho-beta-D-ribosyl)imidazole-4-carboxamide + L-glutamate + H(+) [RHEA:24793]
Step 5 of 9: imidazole glycerol-phosphate synthase (EC 4.3.2.10); glutaminase (EC 3.5.1.2). Genes: hisH (FB388_2060, A0A543GF29)
  5-[(5-phospho-1-deoxy-D-ribulos-1-ylimino)methylamino]-1-(5-phospho-beta-D-ribosyl)imidazole-4-carboxamide + L-glutamine = D-erythro-1-(imidazol-4-yl)glycerol 3-phosphate + 5-amino-1-(5-phospho-beta-D-ribosyl)imidazole-4-carboxamide + L-glutamate + H(+) [RHEA:24793]
  L-glutamine + H2O = L-glutamate + NH4(+) [RHEA:15889]
Step 6 of 9: imidazoleglycerol-phosphate dehydratase (EC 4.2.1.19). Genes: hisB (FB388_2058, A0A543GF43)
  D-erythro-1-(imidazol-4-yl)glycerol 3-phosphate = 3-(imidazol-4-yl)-2-oxopropyl phosphate + H2O [RHEA:11040]
Step 7 of 9: histidinol-phosphate transaminase (EC 2.6.1.9). Genes: hisC (FB388_2057, A0A543GF60)
  L-histidinol phosphate + 2-oxoglutarate = 3-(imidazol-4-yl)-2-oxopropyl phosphate + L-glutamate [RHEA:23744]
Step 8 of 9: histidinol-phosphatase (EC 3.1.3.15). Genes: FB388_6469 (A0A543FMF2)
  L-histidinol phosphate + H2O = L-histidinol + phosphate [RHEA:14465]
Step 9 of 9: histidinol dehydrogenase (EC 1.1.1.23). Genes: FB388_4729 (A0A543FUU7), hisD (FB388_2056, A0A543GF49)
  L-histidinol + 2 NAD(+) + H2O = L-histidine + 2 NADH + 3 H(+) [RHEA:20641]

Not placed at a step:
Other members. Genes: FB388_4722 (A0A543FUI6)
